Phenylalanine metabolism in Bacteroides stercoris ERR2230162
Subsystem of AGORA2 Bacteroides stercoris ERR2230162, a genome-scale metabolic model of Bacteroides stercoris ERR2230162, version 2.01. It holds 13 reactions and 10 genes.

1. 3-deoxy-D-arabino-heptulosonate 7-phosphate synthetase, EC 4.1.2.15
   D-Erythrose 4-phosphate + H2O + Phosphoenolpyruvate -> 2-Dehydro-3-deoxy-D-arabino-heptonate 7-phosphate + phosphate  (cytosol)
   Genes: ERR2230162.contigs.RAST.CDS.2677 and unknown genes
   MetaNetX MNXR1486

2. 3-dehydroquinate synthase, EC 4.2.3.4
   2-Dehydro-3-deoxy-D-arabino-heptonate 7-phosphate -> 3-Dehydroquinate + phosphate  (cytosol)
   Genes: ERR2230162.contigs.RAST.CDS.881
   MetaNetX MNXR1594

3. 3-dehydroquinate dehydratase, irreversible, EC 4.2.1.10
   3-Dehydroquinate -> 3-Dehydroshikimate + H2O  (cytosol)
   Genes: ERR2230162.contigs.RAST.CDS.1686
   MetaNetX MNXR55233

4. shikimate dehydrogenase, EC 1.1.1.25
   3-Dehydroshikimate + H+ + NADPH <-> NADP+ + Shikimate  (cytosol)
   Genes: ERR2230162.contigs.RAST.CDS.2739
   MetaNetX MNXR55917

5. shikimate kinase, EC 2.7.1.71
   ATP + Shikimate -> ADP + H+ + Shikimate 5-phosphate  (cytosol)
   Genes: ERR2230162.contigs.RAST.CDS.3311
   MetaNetX MNXR4842

6. 3-phosphoshikimate 1-carboxyvinyltransferase, EC 2.5.1.19
   Phosphoenolpyruvate + Shikimate 5-phosphate <-> 5-O-(1-Carboxyvinyl)-3-phosphoshikimate + phosphate  (cytosol)
   Genes: ERR2230162.contigs.RAST.CDS.450
   MetaNetX MNXR4464

7. chorismate synthase, EC 4.2.3.5
   5-O-(1-Carboxyvinyl)-3-phosphoshikimate -> chorismate + phosphate  (cytosol)
   Genes: ERR2230162.contigs.RAST.CDS.2922
   MetaNetX MNXR1160

8. chorismate mutase, EC 5.4.99.5
   chorismate -> Prephenate  (cytosol)
   MetaNetX MNXR1159

9. L-arogenate:2-oxoglutarate aminotransferase, EC 2.6.1.57
   L-Arogenate + Oxaloacetate <-> L-aspartate + Prephenate  (cytosol)
   Genes: ERR2230162.contigs.RAST.CDS.2678
   MetaNetX MNXR8691

10. prephenate dehydratase, EC 4.2.1.51
   H+ + Prephenate -> CO2 + H2O + keto-phenylpyruvate  (cytosol)
   Genes: ERR2230162.contigs.RAST.CDS.2679
   MetaNetX MNXR4404

11. indolepyruvate ferredoxin oxidoreductase (phenylpyvurate), EC 1.2.7.8
   CoA + Oxidized ferredoxin + H+ + keto-phenylpyruvate <-> CO2 + Reduced ferredoxin + phenylacetyl-CoA(4-)  (cytosol)

12. phenylacetate-CoA ligase, EC 6.2.1.30
   ATP + CoA + phenylacetate <-> AMP + phenylacetyl-CoA(4-) + Diphosphate  (cytosol)

13. Phenylalanine Transaminase, EC 2.6.1.1, 2.6.1.42, 2.6.1.5, 2.6.1.57, 2.6.1.58, 2.6.1.9
   2-Oxoglutarate + L-phenylalanine <-> L-glutamate + keto-phenylpyruvate  (cytosol)
   Genes: ERR2230162.contigs.RAST.CDS.2678 or (unknown gene and ERR2230162.contigs.RAST.CDS.1860)
   Rhea 25155; KEGG R00694; MetaNetX MNXR102631